Organism: Phytoactinopolyspora alkaliphila. Proteins placed by automatic annotation (unreviewed entries).

Member: N-acetylmuramic acid 6-phosphate etherase (EC 4.2.1.126). Genes: murQ (G1H11_01125, A0A6N9YG20), murQ (G1H11_15950, A0A6N9YP79)
  N-acetyl-D-muramate 6-phosphate + H2O = N-acetyl-D-glucosamine 6-phosphate + (R)-lactate [RHEA:26410]

Pathway: N-acetylmuramate degradation (amino-sugar metabolism) in Phytoactinopolyspora alkaliphila.
